Carbohydrate-active enzymes of one genome, by CAZy family (locus or protein name [GenBank protein]).
Glycoside Hydrolases (GH) in 1 proteins; GlycosylTransferases (GT) in 16 proteins; Carbohydrate-Binding Modules (CBM) in 2 proteins

GH23 (1): VE98_C0001G0008 [AKM84467.1]
GT2 (2): VE98_C0001G0368 [AKM84825.1]; VE98_C0001G0443 [AKM84897.1]
GT4 (7): VE98_C0001G0266 [AKM84723.1]; VE98_C0001G0262 [AKM84719.1]; VE98_C0001G0533 [AKM84987.1]; VE98_C0001G0265 [AKM84722.1]; VE98_C0001G0536 [AKM84990.1]; VE98_C0001G0352 [AKM84809.1]; VE98_C0001G0351 [AKM84808.1]
GT26 (1): VE98_C0001G0264 [AKM84721.1]
GT28 (1): VE98_C0001G0163 (fragment) [AKM84620.1]
GT51 (1): VE98_C0001G0075 [AKM84532.1]
GT119 (1): VE98_C0001G0162 [AKM84619.1]
GT121 (3): VE98_C0001G0534 [AKM84988.1]; VE98_C0001G0445 [AKM84899.1]; VE98_C0001G0366 [AKM84823.1]
CBM50 (1): VE98_C0001G0340 [AKM84797.1]
CBM50+CBM50 (1): VE98_C0001G0062 [AKM84519.1]

The entry described above is candidate division Kazan bacterium GW2011_GWA1_50_15.